Methionine biosynthesis in Rubrobacter xylanophilus DSM 9941

Genome GCF_000014185.1 (Actinomycetota); 6 of 10 orthologous groups present.

- ThrA, Homoserine dehydrogenase (COG0460; EC 1.1.1.3): RXYL_RS05550 (WP_011564075.1, 360 aa)
  (1) L-homoserine + NAD(+) = L-aspartate 4-semialdehyde + NADH + H(+). (2) L-homoserine + NADP(+) = L-aspartate 4-semialdehyde + NADPH + H(+)
- MetC, Cystathionine gamma-synthase (COG0626; EC 2.5.1.48): RXYL_RS12640 (WP_011565463.1, 410 aa)
  O-succinyl-L-homoserine + L-cysteine = L,L-cystathionine + succinate + H(+)
- MET2, Homoserine O-acetyltransferase (COG2021; EC 2.3.1.31): RXYL_RS05540 (WP_011564073.1, 380 aa)
  L-homoserine + acetyl-CoA = O-acetyl-L-homoserine + CoA
- MetE, Methionine synthase II (cobalamin-independent) (COG0620; EC 2.1.1.14): RXYL_RS04220 (WP_011563826.1, 385 aa), RXYL_RS04225 (WP_156787615.1, 309 aa), RXYL_RS04710 (WP_011563918.1, 369 aa), RXYL_RS08075 (WP_011564565.1, 371 aa)
  5-methyltetrahydropteroyltri-L-glutamate + L-homocysteine = tetrahydropteroyltri-L-glutamate + L-methionine
- MetH1, Methionine synthase I (cobalamin-dependent), methyltransferase domain (COG0646; EC 2.1.1.13): RXYL_RS04230 (WP_011563828.1, 611 aa)
  (6S)-5-methyl-5,6,7,8-tetrahydrofolate + L-homocysteine = (6S)-5,6,7,8-tetrahydrofolate + L-methionine
- MetK, S-adenosylmethionine synthetase (COG0192; EC 2.5.1.6): RXYL_RS07480 (WP_011564449.1, 412 aa)
  L-methionine + ATP + H2O = S-adenosyl-L-methionine + phosphate + diphosphate
Not found in this genome: MetA (COG1897), MET17 (COG2873), MetH2 (COG1410), MetK2 (COG1812)
